MapMan bin: RNA processing > organelle machinery > pre-RNA splicing > plastidial RNA splicing > splicing factor (THA8)
Species: Lotus japonicus
Database: MapMan bin assignment (MapMan store resource 543)
Identifier: 16.6.1.1.12
Parent bin: RNA processing > organelle machinery > pre-RNA splicing > plastidial RNA splicing

Genes assigned to this bin (1):
- lotjagi4g1v0206100
